Fatty acid metabolism in Actinia tenebrosa

Class: Lipid metabolism. Proteins placed by automatic annotation (unreviewed entries).

Other members. Genes: LOC116300970 (A0A6P8IGG8)
